A KEGG organism pathway
Organism: Adelges cooleyi (spruce gall adelgid) (Eukaryotes > Animals > Insects > other Insecta)
Genes are placed on KEGG's reference pathway by orthology. The organism may not use every step.

## Reactions
- GM1 => GM2. GM1 + H2O <=> GM2 + D-Galactose (R06010, EC 3.2.1.23). Catalysed by beta-galactosidase: 126837188, 126838772, 126838881, 126840784.
- GM2 => GM3. GM2 + H2O <=> GM3 + N-Acetyl-D-galactosamine (R06004, EC 3.2.1.52). Catalysed by hexosaminidase: 126833874, 126833875, 126834872.

## Other genes on the map
- 126839525: acetyl-coenzyme A transporter 1-like isoform X1 [K03372; EC 2.3.1.-]
- 126839526: acetyl-coenzyme A transporter 1-like isoform X1 [K03372; EC 2.3.1.-]
- 126844459: acetyl-coenzyme A transporter 1-like [K03372; EC 2.3.1.-]
- 126846473: acetyl-coenzyme A transporter 1-like isoform X1 [K03372; EC 2.3.1.-]
- 126846760: acetyl-coenzyme A transporter 1-like [K03372; EC 2.3.1.-]
- 126846787: acetyl-coenzyme A transporter 1 [K03372; EC 2.3.1.-]

This pathway is Glycosphingolipid biosynthesis - ganglio series - Adelges cooleyi (spruce gall adelgid).
KEGG pathway acoo00604
Class: Metabolism > Glycan biosynthesis and metabolism
